Carbohydrate-active enzymes of one genome, by CAZy family (locus or protein name [GenBank protein]).
Glycoside Hydrolases (GH) in 35 proteins; GlycosylTransferases (GT) in 53 proteins; Polysaccharide Lyases (PL) in 5 proteins; Carbohydrate Esterases (CE) in 2 proteins; Carbohydrate-Binding Modules (CBM) in 7 proteins

GH3 (1): R5H22_05840 (NagZ) [XAE75617.1]
GH4 (1): R5H22_23245 [XAE74289.1]
GH5 (1): R5H22_02445 [XAE75001.1]
GH8 (1): R5H22_01480 [XAE74821.1]
GH13 (7): R5H22_12140 [XAE72279.1]; R5H22_10690 [XAE76492.1]; R5H22_23270 [XAE74294.1]; R5H22_12135 (TreS) [XAE72278.1]; R5H22_03000 [XAE75100.1]; R5H22_24245 (fragment) [XAE74479.1]; R5H22_00310 [XAE74605.1]
GH15 (1): R5H22_11655 [XAE76656.1]
GH17 (1): R5H22_15475 [XAE72883.1]
GH17+GT2 (1): R5H22_17460 [XAE73243.1]
GH23 (4): R5H22_17705 (MltF) [XAE73289.1]; R5H22_12440 [XAE72334.1]; R5H22_05665 [XAE75584.1]; R5H22_09815 [XAE76330.1]
GH23+CBM50 (1): R5H22_12895 [XAE72420.1]
GH32 (1): R5H22_23420 [XAE74322.1]
GH36 (1): R5H22_23240 [XAE74288.1]
GH50 (1): R5H22_08210 [XAE76043.1]
GH73 (1): R5H22_10315 (FlgJ) [XAE76423.1]
GH77 (1): R5H22_10695 (MalQ) [XAE76493.1]
GH97 (1): R5H22_23405 [XAE74319.1]
GH103 (2): R5H22_03040 (MltB) [XAE75108.1]; R5H22_03075 [XAE75115.1]
GH176 (1): R5H22_07180 [XAE75855.1]
GH186 (2): R5H22_20460 [XAE73778.1]; R5H22_20470 [XAE73780.1]
GHnc (2): R5H22_06040 (MltG) [XAE76770.1]; R5H22_03045 [XAE75109.1]
GT2 (13): R5H22_01605 [XAE74845.1]; R5H22_13140 [XAE76823.1]; R5H22_06545 [XAE75748.1]; R5H22_13070 [XAE72453.1]; R5H22_01610 [XAE74846.1]; R5H22_13075 [XAE72454.1]; R5H22_20455 (MdoH) [XAE73777.1]; R5H22_20465 (MdoH) [XAE73779.1]; R5H22_04180 (Alg8) [XAE76751.1]; R5H22_13135 [XAE72466.1]; R5H22_01500 (BcsA) [XAE74825.1]; R5H22_08770 [XAE76139.1]; R5H22_19960 [XAE73686.1]
GT2+GT2 (1): R5H22_06530 [XAE75745.1]
GT4 (12): R5H22_07470 [XAE75909.1]; R5H22_06645 [XAE75768.1]; R5H22_03835 [XAE75254.1]; R5H22_12825 [XAE72406.1]; R5H22_13105 [XAE72460.1]; R5H22_20125 [XAE76877.1]; R5H22_13080 [XAE72455.1]; R5H22_13085 [XAE72456.1]; R5H22_20150 [XAE73719.1]; R5H22_07185 [XAE75856.1]; R5H22_01620 [XAE74848.1]; R5H22_14410 [XAE72693.1]
GT5 (1): R5H22_10705 (GlgA) [XAE76803.1]
GT8 (1): R5H22_20110 [XAE73712.1]
GT9 (2): R5H22_20160 (WaaF) [XAE73721.1]; R5H22_20155 (WaaC) [XAE73720.1]
GT19 (1): R5H22_17320 (LpxB) [XAE76853.1]
GT20 (2): R5H22_18955 (OtsA) [XAE73507.1]; R5H22_15310 (GgpS) [XAE72853.1]
GT21 (1): R5H22_08785 (HpnI) [XAE76142.1]
GT25 (1): R5H22_20115 [XAE73713.1]
GT28 (1): R5H22_05240 (MurG) [XAE75518.1]
GT30 (1): R5H22_20030 (WaaA) [XAE73700.1]
GT35 (1): R5H22_20525 [XAE73791.1]
GT41+GT2 (1): R5H22_11985 [XAE76707.1]
GT51 (3): R5H22_19060 (MrcB) [XAE73519.1]; R5H22_00520 (MtgA) [XAE76730.1]; R5H22_20360 [XAE73759.1]
GT104 (1): R5H22_06180 (EarP) [XAE75681.1]
GT119 (2): R5H22_03035 (RodA) [XAE75107.1]; R5H22_05235 (FtsW) [XAE76759.1]
GT121 (2): R5H22_01615 [XAE74847.1]; R5H22_20100 [XAE73710.1]
GTnc (4): R5H22_00165 [XAE74577.1]; R5H22_13090 [XAE72457.1]; R5H22_00160 [XAE74576.1]; R5H22_13095 [XAE72458.1]
PL5 (1): R5H22_04150 [XAE75315.1]
PL7 (3): R5H22_13955 [XAE72618.1]; R5H22_10255 [XAE76411.1]; R5H22_05475 [XAE75555.1]
PL17 (1): R5H22_20955 [XAE73865.1]
CE4 (1): R5H22_08995 (PuuE) [XAE76181.1]
CE11 (1): R5H22_05270 (LpxC) [XAE75522.1]
CBM48+GH13 (3): R5H22_10700 (TreZ) [XAE76494.1]; R5H22_12130 (GlgB) [XAE72277.1]; R5H22_10680 (GlgX) [XAE76490.1]
CBM50 (3): R5H22_17240 [XAE73201.1]; R5H22_02620 [XAE75036.1]; R5H22_23830 [XAE74398.1]

The entry described above is Azotobacter sp. NL3.